MapMan bin: Cell cycle organisation > mitosis and meiosis > meiotic recombination > DNA strand exchange
Species: Vanilla planifolia
Database: MapMan bin assignment (PLAZA 5.0)
Identifier: 13.3.5.4
Parent bin: Cell cycle organisation > mitosis and meiosis > meiotic recombination
Child terms with annotated genes: Cell cycle organisation > mitosis and meiosis > meiotic recombination > DNA strand exchange > recombinase (DMC1) (1); Cell cycle organisation > mitosis and meiosis > meiotic recombination > DNA strand exchange > DMC1-recruitment protein (BRCA2) (2); Cell cycle organisation > mitosis and meiosis > meiotic recombination > DNA strand exchange > RAD51c-XRCC3 accessory DSB repair heterodimer (2); Cell cycle organisation > mitosis and meiosis > meiotic recombination > DNA strand exchange > RPA presynaptic filament assembly factor complex (8); Cell cycle organisation > mitosis and meiosis > meiotic recombination > DNA strand exchange > HOP2-MND1 presynaptic filament stabilization complex (3)

Cell cycle organisation > mitosis and meiosis > meiotic recombination > DNA strand exchange > recombinase (DMC1) (1):
HPP92_020346

Cell cycle organisation > mitosis and meiosis > meiotic recombination > DNA strand exchange > DMC1-recruitment protein (BRCA2) (2):
HPP92_013842, HPP92_013858

Cell cycle organisation > mitosis and meiosis > meiotic recombination > DNA strand exchange > RAD51c-XRCC3 accessory DSB repair heterodimer (2):
- HPP92_010750
- HPP92_018406

Cell cycle organisation > mitosis and meiosis > meiotic recombination > DNA strand exchange > RPA presynaptic filament assembly factor complex (8):
HPP92_005459, HPP92_012596, HPP92_014050, HPP92_014304, HPP92_016958, HPP92_018566, HPP92_019327, HPP92_022513

Cell cycle organisation > mitosis and meiosis > meiotic recombination > DNA strand exchange > HOP2-MND1 presynaptic filament stabilization complex (3):
- HPP92_011108
- HPP92_011092
- HPP92_025693
